# Ralgds
Organism: Mus musculus (translated from human by orthology)
Evidence: text mining, prediction, high-throughput screens or automatic expansion of pathway diagrams; not curated as such by hand
Identifier: Q03385
Protein name: Ral guanine nucleotide dissociation stimulator

Text-mined or predicted regulation:
1. Transcription factors without a cited paper, each regulates transcription of Ralgds: Atf1, Atf7, Bcl11a, Bcl6, Bhlhe22, Cebpd, Creb1, Creb3, Crem, E2f6, Elf1, Erg, Foxk2, Foxp2, Gabpa, Gm28047, Hmgn3, Irf2, Kdm5b, Klf13, Klf4, Klf6, Klf9, Maf, Maff, Max, Maz, Mbd3, Mnt, Mxi1, Mycn, Mynn, Neurod1, Nfe2, Nfe2l2, Nfkb1, Nfya, Nr2f1, Nrf1, Pax5, Pbx2, Pknox1, Rfx5, Runx1, Snai2, Sox6, Sp1, Stat5a, Stat5b, Tbp, Tcf12, Tfap4, Thap1, Tp63, Twist1, Usf1, Usf2, Zbtb7a, Zeb1, Zeb2, Zhx1, Znf143, Znf207, Znf740, Znf750 [ReMap, DoRothEA confidence D]; Bhlhe40, Nfkb2, Rela [ARACNe-GTEx, ReMap, DoRothEA confidence C]; Cebpa, Ctcf, Fos, Foxa1, Foxp1, Gata2, Gata3, Hnf4a, Mitf, Spi1 [PAZAR, DoRothEA confidence D]; E2f4, Egr1, Ets1, Stat1, Tfap2c, Znf263 [PAZAR, ReMap, DoRothEA confidence B]; Ebf1, Srebf2, Tfdp1 [JASPAR, ReMap, DoRothEA confidence C]; Esr1 [HOCOMOCO, PAZAR, DoRothEA confidence C]; Hsf1, Myod1, Srebf1 [HOCOMOCO, JASPAR, ReMap, DoRothEA confidence C]; Klf1, Klf5, Zkscan1 [HOCOMOCO, ReMap, DoRothEA confidence C]; Myc [ENCODE-proximal, HOCOMOCO, ReMap, DoRothEA confidence C]; Smc3 [ENCODE-proximal]; Tcf3 [ARACNe-GTEx, JASPAR, ReMap, DoRothEA confidence B]